Organism: Solanum tuberosum
Source: PotatoCyc_SGN Gramene table (computationally predicted pathway/genome database)

Steps:
1. acetyl-CoA + L-glutamate => N-acetyl-L-glutamate + coenzyme A + H+ (EC 2.3.1.1)
   no enzyme is linked to this step in the database
2. N-acetyl-L-glutamate + ATP => N-acetylglutamyl-phosphate + ADP (EC 2.7.2.8)
   enzyme: ACETYLGLUTAMATE KINASE, encoded by SGNU275696
   follows step 5
3. H+ + N-acetylglutamyl-phosphate + NADPH => N-acetyl-L-glutamate 5-semialdehyde + NADP+ + phosphate (EC 1.2.1.38)
   enzyme: N-ACETYL-GAMMA-GLUTAMYL-PHOSPHATE REDUCTASE, encoded by SGNU270960, SGNU270959
4. L-glutamate + N-acetyl-L-glutamate 5-semialdehyde <=> N-acetyl-L-ornithine + 2-oxoglutarate (EC 2.6.1.11)
   enzyme: ACETYLORNITHINE TRANSAMINASE, encoded by SGNU275059, SGNU273623
5. L-glutamate + N-acetyl-L-ornithine => N-acetyl-L-glutamate + L-ornithine (EC 2.3.1.35)
   no enzyme is linked to this step in the database
6. 2 ATP + L-glutamine + hydrogen carbonate + H2O => L-glutamate + carbamoyl phosphate + 2 ADP + phosphate + 2 H+ (EC 6.3.5.5)
   enzyme: CARBAMOYL PHOSPHATE SYNTHETASE SMALL SUBUNIT, encoded by SGNU276645, SGNU294101
   enzyme: CARBAMOYLPHOSPHATE SYNTHETASE, encoded by SGNU297874, SGNU291892
7. L-ornithine + carbamoyl phosphate <=> H+ + L-citrulline + phosphate (EC 2.1.3.3)
   enzyme: ORNITHINE CARBAMOYLTRANSFERASE, encoded by SGNU273860, SGNU297580, SGNU273861
   follows step 5
8. L-aspartate + L-citrulline + ATP => H+ + L-arginino-succinate + diphosphate + AMP (EC 6.3.4.5)
   enzyme: ARGININOSUCCINATE SYNTHASE, encoded by SGNU276679, SGNU295176
9. L-arginino-succinate => L-arginine + fumarate (EC 4.3.2.1)
   enzyme: ARGININOSUCCINATE LYASE, encoded by SGNU280046, SGNU280873

Genes (16): SGNU275696, SGNU270960, SGNU270959, SGNU275059, SGNU273623, SGNU276645, SGNU297874, SGNU291892, SGNU294101, SGNU273860, SGNU297580, SGNU273861, SGNU276679, SGNU295176, SGNU280046, SGNU280873

This is the pathway arginine biosynthesis II (acetyl cycle)

Identifier: ARGSYNBSUB-PWY
Pathway class: L-arginine Biosynthesis
Linked pathways: L-glutamate -> L-glutamate Biosynthesis
Evidence in the reference record: computational

Summary (from the reference record of this pathway):
In bacteria, fungi and plants, arginine is synthesized from ornithine. Ornithine can be formed either from the liner pathway (arginine biosynthesis I (via L-ornithine)), or from the cyclic pathway (depicted here). In the linear pathway, acetylornithine deacetylase (NAOD) is required for releasing ornithine from acetylornithine. NAOD activity has not been reported in plants. In the cyclic pathway, acetylornithine:N-acetylglutamate actyltransferase is required for releasing ornithine from acetylornithine. Arabidopsis homologs have been identified for catalyzing each of the steps in arginine biosynthesis. Yet, none has been demonstrated with enzyme activity experimentally.
